Organism: Galdieria sulphuraria
Source: MapMan bin assignment (Mercator4 X4, Ensembl Plants 39)

Genes assigned to this bin (1):
- Gasu_05330 (pumilio/Puf RNA-binding domain-containing protein)

MapMan bin: RNA biosynthesis > rRNA biogenesis > APUM23 factor
Identifier: 15.6.2
Parent bin: RNA biosynthesis > rRNA biogenesis
